S-adenosyl-L-methionine biosynthesis in Faecalibaculum rodentium

Class: Amino-acid biosynthesis. Proteins placed by automatic annotation (unreviewed entries).

Other members. Genes: AALO17_07190 (A0A140DT76)
